Lysine degradation - Sulfurisphaera tokodaii
KEGG pathway sto00310
Organism: Sulfurisphaera tokodaii (Prokaryotes > Archaea > Thermoproteota > Sulfurisphaera)
Derived from the reference map by orthology, which does not show that the pathway is active here.
Class: Metabolism > Amino acid metabolism

## Reactions
* Crotonoyl-CoA => (S)-3-Hydroxybutanoyl-CoA. (S)-3-Hydroxybutanoyl-CoA <=> Crotonoyl-CoA + H2O (R03026, EC 4.2.1.17). Catalysed by enoyl-CoA hydratase: STK_24160.
* Acetoacetyl-CoA => Acetyl-CoA. 2 Acetyl-CoA <=> CoA + Acetoacetyl-CoA (R00238, EC 2.3.1.9). Catalysed by acetyl-CoA C-acetyltransferase: STK_00790, STK_00960, STK_05140, STK_13500, STK_17990, STK_18000, STK_24180.
* Enzyme N6-(dihydrolipoyl)lysine => Enzyme N6-(lipoyl)lysine. Enzyme N6-(dihydrolipoyl)lysine + NAD+ <=> Enzyme N6-(lipoyl)lysine + NADH + H+ (R07618, EC 1.8.1.4). Catalysed by dihydrolipoyl dehydrogenase: lpdA (STK_06870), lpdA (STK_14870), lpdA (STK_18650), lpdA (STK_18790).
